Organism: Setaria viridis
Source: MapMan bin assignment (PLAZA 5.0)

Genes assigned to this bin (3):
- LOC117847438 (solute carrier family 40 member 3, chloroplastic)
- LOC117850485 (solute carrier family 40 member 2, chloroplastic)
- LOC117851224 (solute carrier family 40 member 1)

MapMan bin: Solute transport > carrier-mediated transport > MFS superfamily > iron-regulated metal cation transporter (FPN)
Identifier: 24.2.2.13
Parent bin: Solute transport > carrier-mediated transport > MFS superfamily
